Histidine metabolism - Natrinema pallidum
KEGG pathway npl00340
Organism: Natrinema pallidum (Prokaryotes > Archaea > Methanobacteriota > Natrinema)
Projected from a reference pathway through KEGG orthologs, so not all of it need apply to this organism.
Class: Metabolism > Amino acid metabolism

Histidine degradation, histidine => N-formiminoglutamate => glutamate (module M00045, complete in this genome):
1) L-Histidine => Urocanate. L-Histidine <=> Urocanate + Ammonia (R01168, EC 4.3.1.3). Catalysed by histidine ammonia-lyase: hutH (FGF80_14800).
2) Urocanate => 4-Imidazolone-5-propanoate. 4-Imidazolone-5-propanoate <=> Urocanate + H2O (R02914, EC 4.2.1.49). Catalysed by urocanate hydratase: hutU (FGF80_14785).
3) 4-Imidazolone-5-propanoate => N-Formimino-L-glutamate. 4-Imidazolone-5-propanoate + H2O <=> N-Formimino-L-glutamate (R02288, EC 3.5.2.7). Catalysed by imidazolonepropionase: FGF80_14795.
4) N-Formimino-L-glutamate => N-Formyl-L-glutamate. Reaction R02286. No gene is listed for this step.
5) N-Formyl-L-glutamate => L-Glutamate. Reaction R00525. No gene is listed for this step.
  Alternative to steps 4-5: N-Formimino-L-glutamate => L-Glutamate. N-Formimino-L-glutamate + H2O <=> L-Glutamate + Formamide (R02285, EC 3.5.3.8). Catalysed by formiminoglutamase: hutG (FGF80_14790).

Histidine biosynthesis, PRPP => histidine (module M00026, partly present):
1) 5-Phospho-alpha-D-ribose 1-diphosphate <=> 1-(5-Phospho-D-ribosyl)-ATP. 1-(5-Phospho-D-ribosyl)-ATP + Diphosphate <=> ATP + 5-Phospho-alpha-D-ribose 1-diphosphate (R01071, EC 2.4.2.17). Catalysed by ATP phosphoribosyltransferase: FGF80_00530.
2) 1-(5-Phospho-D-ribosyl)-ATP => Phosphoribosyl-AMP. 1-(5-Phospho-D-ribosyl)-ATP + H2O <=> Phosphoribosyl-AMP + Diphosphate (R04035, EC 3.6.1.31). Catalysed by phosphoribosyl-ATP pyrophosphohydrolase: hisE (FGF80_09460).
3) Phosphoribosyl-AMP => 5-(5-Phospho-D-ribosylaminoformimino)-1-(5-phosphoribosyl)-imidazole-4-carboxamide. Phosphoribosyl-AMP + H2O <=> 5-(5-Phospho-D-ribosylaminoformimino)-1-(5-phosphoribosyl)-imidazole-4-carboxamide (R04037, EC 3.5.4.19). Catalysed by phosphoribosyl-AMP cyclohydrolase: hisI (FGF80_00410).
4) 5-(5-Phospho-D-ribosylaminoformimino)-1-(5-phosphoribosyl)-imidazole-4-carboxamide <=> N-(5'-Phospho-D-1'-ribulosylformimino)-5-amino-1-(5''-phospho-D-ribosyl)-4-imidazolecarboxamide (R04640, EC 5.3.1.16). Catalysed by phosphoribosylformimino-5-aminoimidazole carboxamide ribotide isomerase: FGF80_00295.
5) N-(5'-Phospho-D-1'-ribulosylformimino)-5-amino-1-(5''-phospho-D-ribosyl)-4-imidazolecarboxamide => D-erythro-1-(Imidazol-4-yl)glycerol 3-phosphate. N-(5'-Phospho-D-1'-ribulosylformimino)-5-amino-1-(5''-phospho-D-ribosyl)-4-imidazolecarboxamide + L-Glutamine <=> D-erythro-1-(Imidazol-4-yl)glycerol 3-phosphate + 1-(5'-Phosphoribosyl)-5-amino-4-imidazolecarboxamide + L-Glutamate (R04558, EC 4.3.2.10). Catalysed by imidazole glycerol-phosphate synthase subunit HisF: hisF (FGF80_10340); imidazole glycerol-phosphate synthase subunit HisH: hisH (FGF80_08575).
6) D-erythro-1-(Imidazol-4-yl)glycerol 3-phosphate => 3-(Imidazol-4-yl)-2-oxopropyl phosphate. D-erythro-1-(Imidazol-4-yl)glycerol 3-phosphate <=> 3-(Imidazol-4-yl)-2-oxopropyl phosphate + H2O (R03457, EC 4.2.1.19). Catalysed by imidazoleglycerol-phosphate dehydratase: hisB (FGF80_00285).
7) 3-(Imidazol-4-yl)-2-oxopropyl phosphate <=> L-Histidinol phosphate. L-Histidinol phosphate + 2-Oxoglutarate <=> 3-(Imidazol-4-yl)-2-oxopropyl phosphate + L-Glutamate (R03243, EC 2.6.1.9). Catalysed by histidinol-phosphate aminotransferase: FGF80_01750.
8) L-Histidinol phosphate => L-Histidinol. Reaction R03013. No gene is listed for this step.
9) L-Histidinol => L-Histidinal. L-Histidinol + NAD+ <=> L-Histidinal + NADH + H+ (R03012, EC 1.1.1.23). Catalysed by histidinol dehydrogenase: hisD (FGF80_09715).
10) L-Histidinal => L-Histidine. L-Histidinal + H2O + NAD+ <=> L-Histidine + NADH + H+ (R01163, EC 1.1.1.23). Catalysed by histidinol dehydrogenase: hisD.

Further reactions:
  Imidazole-4-acetaldehyde => Imidazole-4-acetate. Imidazole-4-acetaldehyde + NAD+ + H2O <=> Imidazole-4-acetate + NADH + H+ (R04065, EC 1.2.1.3). Catalysed by aldehyde dehydrogenase (NAD+): FGF80_02780, FGF80_16170, FGF80_07505, FGF80_02705, FGF80_16015, FGF80_17470.

Modules complete in this genome:
  Histidine degradation, histidine => N-formiminoglutamate => glutamate (M00045)
